Glutathione biosynthesis in Collichthys lucidus

Class: Sulfur metabolism. Proteins placed by automatic annotation (unreviewed entries).

Sub-pathway: glutathione from L-cysteine and L-glutamate
Step 1 of 2: glutamate--cysteine ligase (EC 6.3.2.2). Genes: D9C73_019845 (A0A4U5VBP5)
  L-cysteine + L-glutamate + ATP = gamma-L-glutamyl-L-cysteine + ADP + phosphate + H(+) [RHEA:13285]
Step 2 of 2: glutathione synthase (EC 6.3.2.3). Genes: D9C73_011160 (A0A4U5UQG2)
  gamma-L-glutamyl-L-cysteine + glycine + ATP = glutathione + ADP + phosphate + H(+) [RHEA:13557]
Step 2 of 2: glutathione synthase (EC 6.3.2.3). Genes: D9C73_011137 (A0A4U5UPT0)
  gamma-L-glutamyl-L-cysteine + glycine + ATP = glutathione + ADP + phosphate + H(+) [RHEA:13557]
  gamma-L-glutamyl-(2S)-2-aminobutanoate + glycine + ATP = ophthalmate + ADP + phosphate + H(+) [RHEA:72075]

Not placed at a step:
Other members. Genes: D9C73_008659 (A0A4U5UIH2)
